Organism: Macaca mulatta

Ligands in cell-cell communication lists:
IL31: listed by ConnectomeDB2025; inferred from the human pair; PMID 15184896
OSM: listed by ConnectomeDB2025; inferred from the human pair; PMID 10997905, 8999038

Receptor: OSMR